CTP biosynthesis via de novo pathway in Winogradskyella endarachnes

Class: Pyrimidine metabolism. Proteins placed by automatic annotation (unreviewed entries).

Sub-pathway: UDP from UMP (UMPK route)
Step 1 of 1: UMP kinase (EC 2.7.4.22). Genes: pyrH (GN138_12610, A0A6L6UAC3)
  UMP + ATP = UDP + ADP [RHEA:24400]

Sub-pathway: CTP from UDP
Step 2 of 2: CTP synthase (glutamine hydrolyzing) (EC 6.3.4.2). Genes: pyrG (GN138_07875, A0A6L6U858)
  UTP + L-glutamine + ATP + H2O = CTP + L-glutamate + ADP + phosphate + 2 H(+) [RHEA:26426]
  UTP + NH4(+) + ATP = CTP + ADP + phosphate + 2 H(+) [RHEA:16597]
  L-glutamine + H2O = L-glutamate + NH4(+) [RHEA:15889]
